One subsystem of AGORA2 Collinsella aerofaciens ERR2230147, a genome-scale metabolic model of Collinsella aerofaciens ERR2230147, version 2.01: 18 reactions and 1 gene.

- chorismate -> 4-hydroxybenzoate + Pyruvate in the cytosol. Chorismate pyruvate lyase (EC 4.1.3.40), no gene assigned.
- 4-hydroxybenzoate + all-trans-Octaprenyl diphosphate -> 3-Octaprenyl-4-hydroxybenzoate + Diphosphate in the cytosol. Hydroxybenzoate octaprenyltransferase (EC 2.5.1.39), no gene assigned.
- 3-Octaprenyl-4-hydroxybenzoate + proton -> 2-Octaprenylphenol + Carbon dioxide in the cytosol. Octaprenyl-hydroxybenzoate decarboxylase (EC 4.1.1.-), encoded by ERR2230147.contigs.RAST.CDS.886.
- 2-Octaprenylphenol + 2 ATP + 3 Water + Nicotinamide adenine dinucleotide -> 2-Octaprenyl-6-hydroxyphenol + 2 ADP + 3 proton + Nicotinamide adenine dinucleotide - reduced + 2 hydrogenphosphate in the cytosol. 2-Octaprenylphenol hydroxylase (anaerobic), no gene assigned.
- 2-Octaprenyl-6-hydroxyphenol + S-Adenosyl-L-methionine -> 2-Octaprenyl-6-methoxyphenol + S-Adenosyl-L-homocysteine + proton in the cytosol. 2-octaprenyl-6-hydroxyphenol methylase (EC 2.1.1.222, 2.1.1.64), no gene assigned.
- 2-Octaprenyl-6-methoxyphenol + 2 ATP + 3 Water + Nicotinamide adenine dinucleotide -> 2-Octaprenyl-6-methoxy-1,4-benzoquinol + 2 ADP + 3 proton + Nicotinamide adenine dinucleotide - reduced + 2 hydrogenphosphate in the cytosol. 2-octaprenyl-6-methoxyphenol hydroxylase (anaerobic) (EC 1.14.13.-), no gene assigned.
- 2-Octaprenyl-6-methoxy-1,4-benzoquinol + S-Adenosyl-L-methionine -> 2-Octaprenyl-3-methyl-6-methoxy- 1,4-benzoquinol + S-Adenosyl-L-homocysteine + proton in the cytosol. 2-Octaprenyl-6-methoxy-benzoquinol methylase (EC 2.1.1.201), no gene assigned.
- 2-Octaprenyl-3-methyl-6-methoxy- 1,4-benzoquinol + 2 ATP + 3 Water + Nicotinamide adenine dinucleotide -> 2-Octaprenyl-3-methyl-5-hydroxy-6-methoxy-1,4-benzoquinol + 2 ADP + 3 proton + Nicotinamide adenine dinucleotide - reduced + 2 hydrogenphosphate in the cytosol. 2-Octaprenyl-3-methyl-6-methoxy-1,4-benzoquinol hydroxylase (anaerobic) (EC 1.14.13.-), no gene assigned.
- 2-Octaprenyl-3-methyl-5-hydroxy-6-methoxy-1,4-benzoquinol + S-Adenosyl-L-methionine -> S-Adenosyl-L-homocysteine + proton + Ubiquinol-8 in the cytosol. 3-Dimethylubiquinonol 3-methyltransferase (EC 2.1.1.64), no gene assigned.
- S-Adenosyl-L-homocysteine + proton + Menaquinone 7 -> 2-Demethylmenaquinone 7 + S-Adenosyl-L-methionine in the cytosol. S-adenosylmethione:2-demthylmenaquinone methyltransferase (menaquinone 7), reversed (EC 2.1.1.163), no gene assigned.
- 2-Demethylmenaquinone 7 + Carbon dioxide + Nicotinamide adenine dinucleotide - reduced + Diphosphate -> 1,4-Dihydroxy-2-naphthoate + all-trans-Heptaprenyl diphosphate + Nicotinamide adenine dinucleotide in the cytosol. 1,4-dihydroxy-2-naphthoate polyprenyltransferase (EC 2.5.1.74), no gene assigned.
- 1,4-Dihydroxy-2-naphthoate + proton + all-trans-Octaprenyl diphosphate -> 2-Demethylmenaquinol 8 + Carbon dioxide + Diphosphate in the cytosol. 1,4-dihydroxy-2-naphthoate octaprenyltransferase (EC 2.5.1.74), no gene assigned.
- 2-Demethylmenaquinol 8 + S-Adenosyl-L-methionine -> S-Adenosyl-L-homocysteine + proton + Menaquinol 8 in the cytosol. S-adenosylmethione:2-demthylmenaquinole methyltransferase (menaquinone 8) (EC 2.1.1.163), no gene assigned.
- 2-Oxoglutarate + proton + Isochorismate <-> 2-Succinyl-6-hydroxy-2,4-cyclohexadiene-1-carboxylate + Carbon dioxide + Pyruvate in the cytosol. 2 succinyl 6 hydroxy 2 4 cyclohexadiene 1 carboxylate synthase (EC 4.2.99.20, 2.2.1.9), no gene assigned.
- 2-Succinyl-6-hydroxy-2,4-cyclohexadiene-1-carboxylate -> Water + o-Succinylbenzoate in the cytosol. O-succinylbenzoate-CoA synthase (EC 4.2.1.-), no gene assigned.
- ATP + Coenzyme A + o-Succinylbenzoate -> AMP + Diphosphate + O-Succinylbenzoyl-CoA in the cytosol. o-succinylbenzoate-CoA ligase (EC 6.2.1.26), no gene assigned.
- O-Succinylbenzoyl-CoA -> Coenzyme A + 1,4-Dihydroxy-2-naphthoate in the cytosol. naphthoate synthase (EC 4.1.3.36), no gene assigned.
- chorismate <-> Isochorismate in the cytosol. isochorismate synthase (EC 5.4.99.6), no gene assigned.

Subsystem: Ubiquinone and other terpenoid-quinone biosynthesis